Pathway: beta-Lactam resistance - Lysinibacter sp. HNR
KEGG pathway lyh01501
Organism: Lysinibacter sp. HNR (Prokaryotes > Bacteria > Actinomycetota > Lysinibacter)
Genes are placed on KEGG's reference pathway by orthology. The organism may not use every step.
Only part of this genome's gene assignments is listed here.
Class: Human Diseases > Drug resistance: antimicrobial

The beta-lactam antibiotics are the most widely used group of antibiotics, which exert their effect by interfering with the structural crosslinking of peptidoglycans in bacterial cell walls. Over the past decades, a rapid increase in the number of beta-lactam-resistant clinical isolates is observed. Bacterial resistance to beta-lactam antibiotics can be achieved by any of the following strategies: producing inactivating enzymes called beta-lactamases, altering the beta-lactam targets of penicillin-binding proteins (PBPs), reducing transport of beta-lactams into the periplasmic space via changes in porins, and using the mechanisms for exclusion of beta-lactams by way of efflux pumps. Resistance may result from intrinsic properties of organisms, through gene mutations, and through plasmid- and transposon-specified genes.

[Interactions and regulation (reference wiring, genes placed by orthology)]
* Key: -> activation, -| inhibition, => induced expression, =| repressed expression, --- binding, -+- dissociation, ..> indirect effect, -/- lost interaction, ... state change.
* bla -| beta-Lactam antibiotics
* beta-Lactam antibiotics -| FrondiHNR_08280 [ftsI]
* beta-Lactam antibiotics -> FrondiHNR_05435 [oppA] group (FrondiHNR_05435 [oppA], FrondiHNR_05445 [oppB], FrondiHNR_05450 [oppC], FrondiHNR_05455 [oppF], FrondiHNR_11900 [oppD], FrondiHNR_05120 [oppF], FrondiHNR_11895 [oppF]) (indirect effect)
* FrondiHNR_05435 [oppA] group -> nagZ (indirect effect)

[Genes]
* nagZ (FrondiHNR_03620): beta-N-acetylhexosaminidase [K01207; EC 3.2.1.52]
* FrondiHNR_08280: penicillin-binding protein 2 [K03587; EC 3.4.16.4]
* FrondiHNR_05120: ATP-binding cassette domain-containing protein [K10823]
* FrondiHNR_05455: ABC transporter ATP-binding protein [K10823, K15583]
* FrondiHNR_11895: ABC transporter ATP-binding protein [K10823]
* FrondiHNR_05435: ABC transporter substrate-binding protein [K15580]
* FrondiHNR_05445: ABC transporter permease [K15581]
* FrondiHNR_05450: ABC transporter permease [K15582]
* FrondiHNR_11900: ABC transporter ATP-binding protein [K15583]
* bla (FrondiHNR_06825): class A beta-lactamase [K17836; EC 3.5.2.6]
